Organism: Zostera marina
Source: ZmarinaCyc enzyme list, placed on PMN pathways by enzyme name (computationally predicted pathway/genome database)

Reactions in order:
1. L-glutamine + 2-oxoglutarate + NADH + H+ => 2 L-glutamate + NAD+ (EC 1.4.1.14)
   enzyme: glutamate synthase, encoded by Zosma01g22390, Zosma01g06270

Genes (2): Zosma01g22390, Zosma01g06270

This is the pathway L-glutamate biosynthesis IV

Identifier: GLUGLNSYN-PWY
Synonyms: L-glutamate biosynthesis from L-glutamine
Pathway class: L-glutamate Biosynthesis
Part of: ammonia assimilation cycle I
Linked pathways: L-glutamine -> L-glutamine biosynthesis I
Evidence in the reference record: author statement, computational

Summary (from the reference record of this pathway):
Glutamate synthase (glutamine-oxoglutarate aminotransferase, GOGAT) is an important enzyme involved in ammonia (nitrogen) assimilation. Arabidopsis, like many other plants, has both NADH-dependent and Ferredoxin-dependent GOGAT (Fd-GOGAT). The ferredoxin-dependent GOGAT is the predominant form found in Arabidopsis (glutamate biosynthesis V).
